# Pentose phosphate pathway - Candidatus Nitrospira inopinata
KEGG pathway nio00030
Organism: Candidatus Nitrospira inopinata (Prokaryotes > Bacteria > Nitrospirota > Nitrospira)
Genes are placed on KEGG's reference pathway by orthology. The organism may not use every step.
Class: Metabolism > Carbohydrate metabolism

## Pentose phosphate pathway (Pentose phosphate cycle) (module M00004, complete in this genome)
(1) beta-D-Glucose 6-phosphate => D-Glucono-1,5-lactone 6-phosphate. beta-D-Glucose 6-phosphate + NADP+ <=> D-Glucono-1,5-lactone 6-phosphate + NADPH + H+ (R02736, EC 1.1.1.363, 1.1.1.49). Catalysed by glucose-6-phosphate 1-dehydrogenase: zwf (NITINOP_0665), zwf (NITINOP_2009). Alternatively: beta-D-Glucose 6-phosphate + NAD+ <=> D-Glucono-1,5-lactone 6-phosphate + NADH + H+ (R10907, EC 1.1.1.363). Catalysed by glucose-6-phosphate 1-dehydrogenase: zwf.
(2) D-Glucono-1,5-lactone 6-phosphate => 6-Phospho-D-gluconate. D-Glucono-1,5-lactone 6-phosphate + H2O <=> 6-Phospho-D-gluconate (R02035, EC 3.1.1.31). Catalysed by 6-phosphogluconolactonase: pgl (NITINOP_0913).
(3) 6-Phospho-D-gluconate => D-Ribulose 5-phosphate. 6-Phospho-D-gluconate + NADP+ <=> D-Ribulose 5-phosphate + CO2 + NADPH + H+ (R01528, EC 1.1.1.44). Catalysed by 6-phosphogluconate dehydrogenase: yqeC (NITINOP_2010). Alternatively: 6-Phospho-D-gluconate + NAD+ <=> D-Ribulose 5-phosphate + CO2 + NADH + H+ (R10221, EC 1.1.1.343). Catalysed by 6-phosphogluconate dehydrogenase: yqeC.
(4) D-Ribulose 5-phosphate <=> D-Xylulose 5-phosphate (R01529, EC 5.1.3.1). Catalysed by ribulose-phosphate 3-epimerase: rpe (NITINOP_1262).
(5) From the product of step 3: D-Ribulose 5-phosphate <=> D-Ribose 5-phosphate. D-Ribose 5-phosphate <=> D-Ribulose 5-phosphate (R01056, EC 5.3.1.6). Catalysed by ribose 5-phosphate isomerase A: rpiA (NITINOP_0915).
(6) D-Ribose 5-phosphate + D-Xylulose 5-phosphate <=> Sedoheptulose 7-phosphate + D-Glyceraldehyde 3-phosphate. Sedoheptulose 7-phosphate + D-Glyceraldehyde 3-phosphate <=> D-Ribose 5-phosphate + D-Xylulose 5-phosphate (R01641, EC 2.2.1.1). Catalysed by transketolase: tktA (NITINOP_2171).
(7) Sedoheptulose 7-phosphate + D-Glyceraldehyde 3-phosphate <=> D-Erythrose 4-phosphate + D-Fructose 6-phosphate (R08575, EC 2.2.1.2). Catalysed by transaldolase: tal (NITINOP_1240); transaldolase / glucose-6-phosphate isomerase: NITINOP_0912.
(8) D-Erythrose 4-phosphate + D-Xylulose 5-phosphate <=> D-Fructose 6-phosphate + D-Glyceraldehyde 3-phosphate. D-Fructose 6-phosphate + D-Glyceraldehyde 3-phosphate <=> D-Erythrose 4-phosphate + D-Xylulose 5-phosphate (R01067, EC 2.2.1.1). Catalysed by transketolase: tktA.
(9) D-Fructose 6-phosphate <=> alpha-D-Glucose 6-phosphate. alpha-D-Glucose 6-phosphate <=> D-Fructose 6-phosphate (R13199, EC 5.3.1.9). Catalysed by glucose-6-phosphate isomerase: NITINOP_0912.
(10) alpha-D-Glucose 6-phosphate <=> beta-D-Glucose 6-phosphate (R02739, EC 5.3.1.9). Catalysed by glucose-6-phosphate isomerase: NITINOP_0912.

## Further reactions
  D-Fructose 6-phosphate => D-Fructose 1,6-bisphosphate. ATP + D-Fructose 6-phosphate <=> ADP + D-Fructose 1,6-bisphosphate (R00756, EC 2.7.1.11). Catalysed by ATP-dependent phosphofructokinase / diphosphate-dependent phosphofructokinase: pfkA (NITINOP_0538).
  D-Fructose 1,6-bisphosphate <=> D-Glyceraldehyde 3-phosphate. D-Fructose 1,6-bisphosphate <=> Glycerone phosphate + D-Glyceraldehyde 3-phosphate (R01068, EC 4.1.2.13). Catalysed by fructose-bisphosphate aldolase, class I: fbaB (NITINOP_3077).
  D-Ribose 5-phosphate <=> 5-Phospho-alpha-D-ribose 1-diphosphate. ATP + D-Ribose 5-phosphate <=> AMP + 5-Phospho-alpha-D-ribose 1-diphosphate (R01049, EC 2.7.6.1). Catalysed by ribose-phosphate pyrophosphokinase: prsA (NITINOP_0276).
  D-Xylulose 5-phosphate => D-Glyceraldehyde 3-phosphate. D-Xylulose 5-phosphate + Orthophosphate <=> Acetyl phosphate + D-Glyceraldehyde 3-phosphate + H2O (R01621, EC 4.1.2.9). Catalysed by xylulose-5-phosphate/fructose-6-phosphate phosphoketolase: NITINOP_0707.
  D-Fructose 6-phosphate <=> D-Fructose 1,6-bisphosphate. Diphosphate + D-Fructose 6-phosphate <=> Orthophosphate + D-Fructose 1,6-bisphosphate (R00764, EC 2.7.1.90). Catalysed by ATP-dependent phosphofructokinase / diphosphate-dependent phosphofructokinase: pfkA.
  D-Fructose 1,6-bisphosphate => D-Fructose 6-phosphate. D-Fructose 1,6-bisphosphate + H2O <=> D-Fructose 6-phosphate + Orthophosphate (R00762, EC 3.1.3.11). Catalysed by fructose-1,6-bisphosphatase I: fbp (NITINOP_3078).
  alpha-D-Glucose 6-phosphate <=> beta-D-Fructose 6-phosphate (R02740, EC 5.3.1.9). Catalysed by glucose-6-phosphate isomerase: NITINOP_0912.
  D-Gluconic acid => 6-Phospho-D-gluconate. ATP + D-Gluconic acid <=> ADP + 6-Phospho-D-gluconate (R01737, EC 2.7.1.12). Catalysed by gluconokinase: gntK (NITINOP_0663).
  D-Glycerate => 2-Phospho-D-glycerate. D-Glycerate + ATP <=> 2-Phospho-D-glycerate + ADP (R08572, EC 2.7.1.165). Catalysed by glycerate 2-kinase: ttuD (NITINOP_1237).
  alpha-D-Ribose 1-phosphate <=> D-Ribose 5-phosphate (R01057, EC 5.4.2.2, 5.4.2.7). Catalysed by phosphoglucomutase: pgm (NITINOP_2245); phosphopentomutase: deoB (NITINOP_2533); phosphomannomutase / phosphoglucomutase: manB_pgm (NITINOP_3080).
  2-Deoxy-D-ribose 1-phosphate <=> 2-Deoxy-D-ribose 5-phosphate (R02749, EC 5.4.2.7). Catalysed by phosphopentomutase: deoB.
  2-Deoxy-D-ribose 5-phosphate <=> D-Glyceraldehyde 3-phosphate. 2-Deoxy-D-ribose 5-phosphate <=> D-Glyceraldehyde 3-phosphate + Acetaldehyde (R01066, EC 4.1.2.4). Catalysed by deoxyribose-phosphate aldolase: deoC (NITINOP_2532).

## Modules complete in this genome
  Pentose phosphate pathway (Pentose phosphate cycle) (M00004)
  PRPP biosynthesis, ribose-5P => PRPP (M00005)
  Pentose phosphate pathway, oxidative phase, glucose-6P => ribulose-5P (M00006)
  Pentose phosphate pathway, non-oxidative phase, fructose-6P => ribose-5P (M00007)
